L-methionine biosynthesis via de novo pathway in Laribacter hongkongensis HLHK9

Class: Amino-acid biosynthesis. Proteins placed by automatic annotation (unreviewed entries).

Sub-pathway: L-homocysteine from O-succinyl-L-homoserine
Step 1 of 1. Genes: metZ (LHK_02110, C1D9J2)
  O-succinyl-L-homoserine + hydrogen sulfide = L-homocysteine + succinate [RHEA:27826]

Sub-pathway: L-homoserine from L-aspartate
Step 1 of 3: aspartate kinase (EC 2.7.2.4). Genes: LHK_00806 (C1D4K5)
  L-aspartate + ATP = 4-phospho-L-aspartate + ADP [RHEA:23776]
Step 2 of 3: aspartate-semialdehyde dehydrogenase (EC 1.2.1.11). Genes: asd (LHK_01243, C1D6Z4)
  L-aspartate 4-semialdehyde + phosphate + NADP(+) = 4-phospho-L-aspartate + NADPH + H(+) [RHEA:24284]

Sub-pathway: L-methionine from L-homocysteine (MetE route)
Step 1 of 1: 5-methyltetrahydropteroyltriglutamate--homocysteine S-methyltransferase (EC 2.1.1.14). Genes: metE (LHK_00469, C1DC47)
  5-methyltetrahydropteroyltri-L-glutamate + L-homocysteine = tetrahydropteroyltri-L-glutamate + L-methionine [RHEA:21196]

Sub-pathway: L-methionine from L-homocysteine (MetH route)
Step 1 of 1: methionine synthase (EC 2.1.1.13). Genes: metH (LHK_00107, C1D9Z0)
  (6S)-5-methyl-5,6,7,8-tetrahydrofolate + L-homocysteine = (6S)-5,6,7,8-tetrahydrofolate + L-methionine [RHEA:11172]

Not placed at a step:
Other members. Genes: metL (LHK_00589, C1DCU7)
